DUMP biosynthesis in Streptomyces chartreusis

Class: Pyrimidine metabolism. Proteins placed by automatic annotation (unreviewed entries).

Sub-pathway: dUMP from dCTP
Step 1 of 1: dCTP deaminase (dUMP-forming) (EC 3.5.4.30). Genes: dcd (HUT05_22630, A0A7H8TAB4)
  dCTP + 2 H2O = dUMP + NH4(+) + diphosphate [RHEA:19205]

Sub-pathway: dUMP from dCTP (dUTP route)
Step 2 of 2: dUTP diphosphatase (EC 3.6.1.23). Genes: dut (HUT05_12795, A0A7H8T453)
  dUTP + H2O = dUMP + diphosphate + H(+) [RHEA:10248]
